Ubiquinone biosynthesis in Alistipes finegoldii DSM 17242

Genome GCF_000265365.1 (Bacteroidota); 4 of 9 orthologous groups present.

- UbiA, 4-hydroxybenzoate polyprenyltransferase (COG0382; EC 2.5.1.39): ALFI_RS15535 (WP_014776517.1, 290 aa)
  an all-trans-polyprenyl diphosphate + 4-hydroxybenzoate = a 4-hydroxy-3-(all-trans-polyprenyl)benzoate + diphosphate
- UbiD, 3-polyprenyl-4-hydroxybenzoate decarboxylase catalytic subunit (COG0043; EC 4.1.1.98): ALFI_RS11705 (WP_014775978.1, 603 aa)
  a 4-hydroxy-3-(all-trans-polyprenyl)benzoate + H(+) = a 2-(all-trans-polyprenyl)phenol + CO2
- UbiX, 3-polyprenyl-4-hydroxybenzoate decarboxylase partner subunit (COG0163; EC 2.5.1.129): ALFI_RS08155 (WP_014775469.1, 182 aa)
  dimethylallyl phosphate + FMNH2 = prenylated FMNH2 + phosphate
- UbiG, 2-polyprenyl-6-hydroxyphenol methylase (COG2227; EC 2.1.1.222): ALFI_RS12645 (WP_009598561.1, 264 aa), ALFI_RS13600 (WP_014776238.1, 254 aa), ALFI_RS17625 (WP_161990498.1, 86 aa)
  a 3-(all-trans-polyprenyl)benzene-1,2-diol + S-adenosyl-L-methionine = a 2-methoxy-6-(all-trans-polyprenyl)phenol + S-adenosyl-L-homocysteine + H(+)
Not found in this genome: UbiC (COG3161), UbiH (COG0654), AarF (COG0661), COQ7 (COG2941), COQ4 (COG5031)
